# C5-Branched dibasic acid metabolism - Vibrio vulnificus 93U204
KEGG pathway vvl00660
Organism: Vibrio vulnificus 93U204 (Prokaryotes > Bacteria > other Gammaproteobacteria > Vibrio)
Genes are placed on KEGG's reference pathway by orthology. The organism may not use every step.
Class: Metabolism > Carbohydrate metabolism

[Isoleucine biosynthesis, pyruvate => 2-oxobutanoate (module M00535, partly present)]
(1) Pyruvate => (R)-2-Methylmalate. Reaction R07399. No gene is listed for this step.
(2) (R)-2-Methylmalate <=> 2-Methylmaleate. (R)-2-Methylmalate <=> 2-Methylmaleate + H2O (R03896, EC 4.2.1.35). Catalysed by 3-isopropylmalate/(R)-2-methylmalate dehydratase large subunit: VV93_v1c04530; 3-isopropylmalate/(R)-2-methylmalate dehydratase small subunit: leuD (VV93_v1c04520).
(3) 2-Methylmaleate <=> D-erythro-3-Methylmalate. 2-Methylmaleate + H2O <=> D-erythro-3-Methylmalate (R03898, EC 4.2.1.35). Catalysed by 3-isopropylmalate/(R)-2-methylmalate dehydratase large subunit: VV93_v1c04530; 3-isopropylmalate/(R)-2-methylmalate dehydratase small subunit: leuD.
(4) D-erythro-3-Methylmalate <=> 2-Oxobutanoate. 2-Oxobutanoate + CO2 + NADH + H+ <=> D-erythro-3-Methylmalate + NAD+ (R00994, EC 1.1.1.85). Catalysed by 3-isopropylmalate dehydrogenase: VV93_v1c04540.

[Further reactions]
Pyruvate => (S)-2-Acetolactate. (S)-2-Acetolactate + CO2 <=> 2 Pyruvate (R00226, EC 2.2.1.6). Catalysed by acetolactate synthase I/II/III large subunit: VV93_v1c04610, VV93_v1c29620; acetolactate synthase I/III small subunit: ilvH (VV93_v1c04620); acetolactate synthase II small subunit: ilvM (VV93_v1c29630).
Itaconate <=> Itaconyl-CoA. ATP + Itaconate + CoA <=> ADP + Orthophosphate + Itaconyl-CoA (R02404, EC 6.2.1.5). Catalysed by succinyl-CoA synthetase alpha subunit: sucD (VV93_v1c09580); succinyl-CoA synthetase beta subunit: sucC (VV93_v1c09570).

[Compounds on the reference map, across all species]
Pyruvate; Acetyl-CoA; L-Glutamate; 2-Oxoglutarate; Acetate; Glyoxylate; Propanoyl-CoA; 2-Oxobutanoate; cis-Aconitate; Itaconate; Itaconyl-CoA; 4-Methylene-L-glutamate; (R)-Acetoin; (3S)-Citramalyl-CoA; 4-Methylene-L-glutamine; Mesaconate; 2-Methylmaleate; trans-Aconitate; (R)-2-Methylmalate; (S)-2-Methylmalate; 2-Hydroxyglutarate; Propanoyl phosphate; L-threo-3-Methylaspartate; (S)-2-Acetolactate; L-erythro-3-Methylmalyl-CoA; 2-Methylfumaryl-CoA; L-threo-3-Methylmalate; Methyloxaloacetate; D-threo-3-Methylmalate; D-erythro-3-Methylmalate; Parapyruvate; 4-Hydroxy-4-methylglutamate; 4-Methylene-2-oxoglutarate; 4-Methyl-L-glutamate; 2-Hydroxyparaconate

[Related pathways]
Glycolysis / Gluconeogenesis; Citrate cycle (TCA cycle); Alanine, aspartate and glutamate metabolism; Valine, leucine and isoleucine biosynthesis; Pyruvate metabolism; Propanoate metabolism; Nicotinate and nicotinamide metabolism
